Pseudohyphozyma bogoriensis ATCC 18809
======================================

Carbohydrate-active enzymes of this genome, by CAZy family (locus or protein name [GenBank protein]).
Taxonomy ID: 106002
Lineage: cellular organisms; Eukaryota; Opisthokonta; Fungi; Dikarya; Basidiomycota; Pucciniomycotina; Microbotryomycetes; Microbotryomycetes incertae sedis; Chrysozymaceae; Pseudohyphozyma
Glycoside Hydrolases (GH) in 100 proteins; GlycosylTransferases (GT) in 111 proteins; Polysaccharide Lyases (PL) in 5 proteins; Carbohydrate Esterases (CE) in 25 proteins; Auxiliary Activitys (AA) in 35 proteins; Carbohydrate-Binding Modules (CBM) in 12 proteins

GH2 (1): MNV49_001562 [KAI5480231.1]
GH3 (4): MNV49_004109 [KAI5479110.1]; MNV49_001782 [KAI5480122.1]; MNV49_005825 [KAI5477840.1]; MNV49_006428 [KAI5477363.1]
GH5 (12): MNV49_007179 [KAI5480773.1]; MNV49_000924 [KAI5480349.1]; MNV49_005173 [KAI5478424.1]; MNV49_003936 [KAI5479242.1]; MNV49_000931 [KAI5480356.1]; MNV49_002883 [KAI5481657.1]; MNV49_003302 [KAI5479565.1]; MNV49_007251 (fragment) [KAI5480839.1]; MNV49_005275 [KAI5478320.1]; MNV49_006596 [KAI5477223.1]; MNV49_002677 [KAI5474682.1]; MNV49_005959 [KAI5477770.1]
GH5+GH65+CBMnc (1): MNV49_002368 (fragment) [KAI5474838.1]
GH12+CBM1+CBM1 (1): MNV49_001029 [KAI5475695.1]
GH13 (2): MNV49_005569 [KAI5481134.1]; MNV49_001662 (fragment) [KAI5475280.1]
GH13+GH133 (1): MNV49_006074 [KAI5477588.1]
GH15 (3): MNV49_002831 [KAI5481605.1]; MNV49_003950 [KAI5479256.1]; MNV49_005666 [KAI5477974.1]
GH16 (19): MNV49_005419 [KAI5478155.1]; MNV49_005441 [KAI5478076.1]; MNV49_002209 [KAI5479919.1]; MNV49_005355 (fragment) [KAI5478188.1]; MNV49_005377 (fragment) [KAI5478210.1]; MNV49_002804 (fragment) [KAI5481578.1]; MNV49_007180 [KAI5480774.1]; MNV49_001247 [KAI5480288.1]; MNV49_004792 [KAI5478650.1]; MNV49_004147 [KAI5481391.1]; MNV49_000912 [KAI5480337.1]; MNV49_001833 (fragment) [KAI5475180.1]; MNV49_003279 [KAI5474430.1]; MNV49_007515 [KAI5476568.1]; MNV49_007308 (fragment) [KAI5476793.1]; MNV49_002201 [KAI5474918.1]; MNV49_000724 [KAI5475891.1]; MNV49_007307 (fragment) [KAI5476792.1]; MNV49_001842 [KAI5475189.1]
GH16+GH16 (1): MNV49_000498 (fragment) [KAI5476026.1]
GH17 (4): MNV49_005195 (fragment) [KAI5478344.1]; MNV49_003806 [KAI5479288.1]; MNV49_003665 (fragment) [KAI5474282.1]; MNV49_001201 [KAI5475540.1]
GH18 (8): MNV49_004270 [KAI5481513.1]; MNV49_004271 (fragment) [KAI5481514.1]; MNV49_007643 [KAI5480716.1]; MNV49_002975 [KAI5479714.1]; MNV49_004242 [KAI5481485.1]; MNV49_000857 (fragment) [KAI5475768.1]; MNV49_000686 [KAI5475913.1]; MNV49_006054 [KAI5477668.1]
GH20 (2): MNV49_004190 (fragment) [KAI5481434.1]; MNV49_001656 [KAI5475274.1]
GH23 (2): MNV49_003134 [KAI5479624.1]; MNV49_001949 (fragment) [KAI5475073.1]
GH25 (1): MNV49_006822 (fragment) [KAI5477166.1]
GH26 (3): MNV49_002115 [KAI5474992.1]; MNV49_003215 [KAI5474492.1]; MNV49_007896 [KAI5476259.1]
GH31 (3): MNV49_007207 [KAI5480797.1]; MNV49_005493 [KAI5478030.1]; MNV49_007765 [KAI5476387.1]
GH37 (1): MNV49_006832 [KAI5477104.1]
GH38 (1): MNV49_007385 [KAI5476672.1]
GH47 (2): MNV49_002931 [KAI5481705.1]; MNV49_000789 [KAI5475825.1]
GH47+GH47 (1): MNV49_001706 (fragment) [KAI5475259.1]
GH63 (1): MNV49_005303 [KAI5478238.1]
GH71 (2): MNV49_001278 (fragment) [KAI5480319.1]; MNV49_001456 [KAI5475388.1]
GH75+GH43 (1): MNV49_005503 (fragment) [KAI5478040.1]
GH76 (2): MNV49_007219 [KAI5480809.1]; MNV49_002502 [KAI5474769.1]
GH78 (1): MNV49_006534 [KAI5477313.1]
GH88 (1): MNV49_006978 [KAI5477020.1]
GH114 (1): MNV49_007552 (fragment) [KAI5476542.1]
GH128 (4): MNV49_000314 [KAI5480618.1]; MNV49_004557 [KAI5478825.1]; MNV49_007134 [KAI5476838.1]; MNV49_002108 [KAI5475016.1]
GH135 (3): MNV49_001892 [KAI5475148.1]; MNV49_003055 [KAI5474557.1]; MNV49_003411 [KAI5474369.1]
GH152 (1): MNV49_006613 [KAI5477240.1]
GH152+GH152 (1): MNV49_007277 (fragment) [KAI5476819.1]
GHnc (5): MNV49_007657 [KAI5480730.1]; MNV49_000309 [KAI5480613.1]; MNV49_002318 (fragment) [KAI5474874.1]; MNV49_006411 [KAI5477419.1]; MNV49_001913 (fragment) [KAI5475114.1]
GT1 (5): MNV49_003689 [KAI5479355.1]; MNV49_000191 (fragment) [KAI5481914.1]; MNV49_000722 [KAI5475889.1]; MNV49_002067 [KAI5475042.1]; MNV49_001476 [KAI5475372.1]
GT2 (17): MNV49_007188 [KAI5480781.1]; MNV49_000087 [KAI5481810.1]; MNV49_005390 [KAI5478126.1]; MNV49_003160 [KAI5479650.1]; MNV49_004806 [KAI5478547.1]; MNV49_002769 [KAI5481543.1]; MNV49_004803 [KAI5478544.1]; MNV49_001800 (fragment) [KAI5480140.1]; MNV49_003597 [KAI5479453.1]; MNV49_003027 (fragment) [KAI5479763.1]; MNV49_001799 (fragment) [KAI5480139.1]; MNV49_000875 [KAI5475746.1]; MNV49_006585 [KAI5477212.1]; MNV49_002130 [KAI5474977.1]; MNV49_007880 [KAI5476309.1]; MNV49_001069 [KAI5475652.1]; MNV49_000461 (fragment) [KAI5476089.1]
GT3 (1): MNV49_001714 (fragment) [KAI5475234.1]
GT4 (4): MNV49_000985 [KAI5480410.1]; MNV49_001602 (fragment) [KAI5475333.1]; MNV49_002737 [KAI5474605.1]; MNV49_000486 [KAI5476057.1]
GT8 (2): MNV49_000979 [KAI5480404.1]; MNV49_002535 [KAI5474734.1]
GT8+GT64 (2): MNV49_004114 [KAI5479115.1]; MNV49_003398 (fragment) [KAI5474379.1]
GT10 (3): MNV49_004547 [KAI5478815.1]; MNV49_003144 [KAI5479634.1]; MNV49_004647 [KAI5478722.1]
GT15 (4): MNV49_006741 (fragment) [KAI5480931.1]; MNV49_003259 (fragment) [KAI5474440.1]; MNV49_001861 (fragment) [KAI5475174.1]; MNV49_007935 [KAI5476235.1]
GT17 (1): MNV49_003739 [KAI5479404.1]
GT20 (2): MNV49_004596 [KAI5478770.1]; MNV49_005795 [KAI5477902.1]
GT21 (1): MNV49_003291 [KAI5479554.1]
GT22 (4): MNV49_007244 [KAI5480832.1]; MNV49_003145 [KAI5479635.1]; MNV49_000739 [KAI5475906.1]; MNV49_006980 [KAI5477022.1]
GT24 (1): MNV49_001604 [KAI5475335.1]
GT31 (3): MNV49_005412 [KAI5478148.1]; MNV49_002485 (fragment) [KAI5474774.1]; MNV49_001862 [KAI5475175.1]
GT31+GT31 (1): MNV49_002487 (fragment) [KAI5474776.1]
GT32 (4): MNV49_000001 (fragment) [KAI5481724.1]; MNV49_005238 [KAI5478283.1]; MNV49_007442 (fragment) [KAI5476664.1]; MNV49_005963 [KAI5477774.1]
GT33 (1): MNV49_000167 [KAI5481890.1]
GT34 (1): MNV49_000433 (fragment) [KAI5476061.1]
GT35 (1): MNV49_002606 [KAI5479794.1]
GT39 (2): MNV49_003278 [KAI5474429.1]; MNV49_004140 (fragment) [KAI5474151.1]
GT41 (1): MNV49_004384 [KAI5478980.1]
GT47 (1): MNV49_006257 [KAI5481071.1]
GT48 (2): MNV49_005094 (fragment) [KAI5478453.1]; MNV49_006181 (fragment) [KAI5480995.1]
GT49 (2): MNV49_005120 [KAI5478479.1]; MNV49_006941 [KAI5477065.1]
GT50 (1): MNV49_002216 [KAI5479926.1]
GT57 (2): MNV49_004680 [KAI5478755.1]; MNV49_000253 [KAI5480557.1]
GT58 (1): MNV49_002320 (fragment) [KAI5474876.1]
GT59 (1): MNV49_006238 [KAI5481052.1]
GT62 (1): MNV49_000577 (fragment) [KAI5475970.1]
GT64 (1): MNV49_000671 [KAI5480518.1]
GT66 (1): MNV49_007702 [KAI5476455.1]
GT69 (5): MNV49_000320 [KAI5480624.1]; MNV49_000269 [KAI5480573.1]; MNV49_005631 [KAI5481196.1]; MNV49_006987 (fragment) [KAI5476959.1]; MNV49_001068 (fragment) [KAI5475651.1]
GT71 (4): MNV49_007167 [KAI5480761.1]; MNV49_003730 [KAI5479396.1]; MNV49_003090 (fragment) [KAI5474519.1]; MNV49_007884 (fragment) [KAI5476313.1]
GT76 (1): MNV49_005413 (fragment) [KAI5478149.1]
GT90 (13): MNV49_007164 [KAI5480758.1]; MNV49_004846 [KAI5478587.1]; MNV49_004876 [KAI5481256.1]; MNV49_002242 [KAI5479952.1]; MNV49_007172 [KAI5480766.1]; MNV49_007175 [KAI5480769.1]; MNV49_000105 [KAI5481828.1]; MNV49_004877 [KAI5481257.1]; MNV49_007171 [KAI5480765.1]; MNV49_004112 [KAI5479113.1]; MNV49_000324 (fragment) [KAI5480628.1]; MNV49_007038 [KAI5476937.1]; MNV49_006633 [KAI5477189.1]
GT139 (1): MNV49_002463 (fragment) [KAI5479905.1]
GTnc (11): MNV49_007660 [KAI5480733.1]; MNV49_004148 [KAI5481392.1]; MNV49_005394 [KAI5478130.1]; MNV49_001551 [KAI5480223.1]; MNV49_005442 [KAI5478077.1]; MNV49_005546 [KAI5481111.1]; MNV49_007156 [KAI5480750.1]; MNV49_006544 [KAI5477248.1]; MNV49_007494 [KAI5476547.1]; MNV49_001655 [KAI5475273.1]; MNV49_000499 (fragment) [KAI5476027.1]
PL14 (2): MNV49_003805 (fragment) [KAI5479287.1]; MNV49_007897 (fragment) [KAI5476260.1]
PL35 (2): MNV49_003493 [KAI5474361.1]; MNV49_000898 [KAI5475736.1]
PL38 (1): MNV49_004688 (fragment) [KAI5478661.1]
CE4 (16): MNV49_005572 (fragment) [KAI5481137.1]; MNV49_004231 [KAI5481474.1]; MNV49_002251 [KAI5479961.1]; MNV49_006778 [KAI5480968.1]; MNV49_004233 [KAI5481476.1]; MNV49_002252 [KAI5479962.1]; MNV49_000305 (fragment) [KAI5480609.1]; MNV49_007608 [KAI5480681.1]; MNV49_000058 [KAI5481781.1]; MNV49_003367 (fragment) [KAI5474415.1]; MNV49_006352 [KAI5477440.1]; MNV49_006356 (fragment) [KAI5477444.1]; MNV49_007704 [KAI5476457.1]; MNV49_007546 (fragment) [KAI5476536.1]; MNV49_006351 [KAI5477439.1]; MNV49_000707 [KAI5475932.1]
CE4+CE4 (1): MNV49_002296 [KAI5474902.1]
CE9 (1): MNV49_001942 [KAI5475092.1]
CE16 (2): MNV49_004652 (fragment) [KAI5478727.1]; MNV49_005436 [KAI5478071.1]
CEnc (3): MNV49_005348 [KAI5478181.1]; MNV49_000294 [KAI5480598.1]; MNV49_001681 [KAI5475268.1]
CEnc+CEnc (2): MNV49_004763 [KAI5478621.1]; MNV49_007306 [KAI5476791.1]
AA1 (5): MNV49_007480 (fragment) [KAI5476593.1]; MNV49_003508 [KAI5474342.1]; MNV49_002647 [KAI5479835.1]; MNV49_005385 [KAI5478121.1]; MNV49_002648 [KAI5479836.1]
AA2 (2): MNV49_004062 [KAI5479201.1]; MNV49_004981 [KAI5481359.1]
AA3 (9): MNV49_007446 [KAI5476609.1]; MNV49_001709 [KAI5475229.1]; MNV49_003545 (fragment) [KAI5474318.1]; MNV49_006926 (fragment) [KAI5477050.1]; MNV49_002773 [KAI5481547.1]; MNV49_002981 [KAI5479720.1]; MNV49_004087 [KAI5479089.1]; MNV49_000647 [KAI5480494.1]; MNV49_004970 [KAI5481348.1]
AA5 (3): MNV49_000803 [KAI5475839.1]; MNV49_003021 [KAI5479758.1]; MNV49_006248 [KAI5481062.1]
AA6 (1): MNV49_007049 [KAI5476948.1]
AA7 (2): MNV49_003551 [KAI5479407.1]; MNV49_002269 [KAI5479979.1]
AA11 (3): MNV49_007030 [KAI5476929.1]; MNV49_007268 (fragment) [KAI5476810.1]; MNV49_006417 [KAI5477425.1]
AA14 (10): MNV49_006239 [KAI5481053.1]; MNV49_000959 [KAI5480384.1]; MNV49_002342 (fragment) [KAI5474860.1]; MNV49_007390 (fragment) [KAI5476677.1]; MNV49_001128 [KAI5475618.1]; MNV49_001437 (fragment) [KAI5475407.1]; MNV49_001615 [KAI5475313.1]; MNV49_002339 [KAI5474857.1]; MNV49_005986 [KAI5477703.1]; MNV49_002335 [KAI5474854.1]
CBM1 (1): MNV49_006260 [KAI5481074.1]
CBM1+CBM1+CBM1 (1): MNV49_002444 (fragment) [KAI5479886.1]
CBM1+CBM1+CBM63 (1): MNV49_001955 [KAI5475079.1]
CBM21 (1): MNV49_006792 [KAI5480982.1]
CBM48 (3): MNV49_004441 [KAI5478920.1]; MNV49_000996 [KAI5480421.1]; MNV49_002458 [KAI5479900.1]
CBM48+GH13 (1): MNV49_006989 [KAI5476961.1]
CBM50 (1): MNV49_000578 [KAI5475971.1]